CTP biosynthesis via salvage pathway in Candidatus Fokinia solitaria

Class: Pyrimidine metabolism. Proteins placed by automatic annotation (unreviewed entries).

Sub-pathway: CTP from cytidine
Step 1 of 3: uridine/cytidine kinase (EC 2.7.1.48). Genes: udk (Fsol_00288, A0A2U8BRX9)
  cytidine + ATP = CMP + ADP + H(+) [RHEA:24674]
  uridine + ATP = UMP + ADP + H(+) [RHEA:16825]
